Organism: Deinococcus indicus. Proteins placed by automatic annotation (unreviewed entries).

Sub-pathway: sulfite from sulfate
Step 1 of 3: sulfate adenylyltransferase (EC 2.7.7.4). Genes: sat (CBQ26_13030, A0A246BIC5)
  sulfate + ATP + H(+) = adenosine 5'-phosphosulfate + diphosphate [RHEA:18133]
Step 2 of 3: adenylyl-sulfate kinase (EC 2.7.1.25). Genes: cysC (CBQ26_13020, A0A246BI96)
  adenosine 5'-phosphosulfate + ATP = 3'-phosphoadenylyl sulfate + ADP + H(+) [RHEA:24152]

Pathway: hydrogen sulfide biosynthesis (sulfur metabolism) in Deinococcus indicus.
